Shewanella algae TUM17383
=========================

Carbohydrate-active enzymes of this genome, by CAZy family (locus or protein name [GenBank protein]).
Taxonomy ID: 38313
Lineage: cellular organisms; Bacteria; Pseudomonadati; Pseudomonadota; Gammaproteobacteria; Alteromonadales; Shewanellaceae; Shewanella
Glycoside Hydrolases (GH) in 20 proteins; GlycosylTransferases (GT) in 23 proteins; Polysaccharide Lyases (PL) in 1 proteins; Carbohydrate Esterases (CE) in 3 proteins; Auxiliary Activitys (AA) in 1 proteins; Carbohydrate-Binding Modules (CBM) in 8 proteins

GH3
  TUM17383_27060 (NagZ) [BCV54459.1]
GH20
  TUM17383_12110 (HexB) [BCV52964.1]
GH23
  TUM17383_19890 (SltY) [BCV53742.1]
  TUM17383_15330 (MltF) [BCV53286.1]
  TUM17383_01170 [BCV51870.1]
GH23+CBM50+CBM50+CBM50
  TUM17383_20000 [BCV53753.1]
GH57
  TUM17383_13580 (fragment) [BCV53111.1]
GH63
  TUM17383_01460 [BCV51899.1]
GH73
  TUM17383_13910 (FlgJ) [BCV53144.1]
GH77
  TUM17383_11950 (MalQ) [BCV52948.1]
GH103
  TUM17383_32280 (MltB) [BCV54981.1]
  TUM17383_23260 [BCV54079.1]
  TUM17383_18390 [BCV53592.1]
GH109
  TUM17383_16010 (Naga_2) [BCV53354.1]
GHnc
  TUM17383_21330 [BCV53886.1]
  TUM17383_28460 [BCV54599.1]
  TUM17383_32290 (RlpA) [BCV54982.1]
  TUM17383_23760 (YceG) [BCV54129.1]
GT1
  TUM17383_37720 [BCV55525.1]
GT2
  TUM17383_05080 (MxdB) [BCV52261.1]
  TUM17383_39620 [BCV55715.1]
  TUM17383_42400 [BCV55993.1]
GT4
  TUM17383_42490 (fragment) [BCV56002.1]
  TUM17383_21820 [BCV53935.1]
  TUM17383_21790 (fragment) [BCV53932.1]
  TUM17383_42430 [BCV55996.1]
  TUM17383_14510 [BCV53204.1]
  TUM17383_42480 (fragment) [BCV56001.1]
GT5
  TUM17383_12000 (GlgA) [BCV52953.1]
GT9
  TUM17383_42510 (WaaC) [BCV56004.1]
GT19
  TUM17383_29530 (LpxB) [BCV54706.1]
GT28
  TUM17383_04140 (MurG) [BCV52167.1]
GT30
  TUM17383_42530 (KdtA) [BCV56006.1]
GT35
  TUM17383_11980 (GlgP) [BCV52951.1]
GT51
  TUM17383_02870 (McrA) [BCV52040.1]
  TUM17383_09710 (MrcB) [BCV52724.1]
  TUM17383_07020 (MtgA) [BCV52455.1]
  TUM17383_38250 (PbpC) [BCV55578.1]
GT104
  TUM17383_21520 [BCV53905.1]
GT119
  TUM17383_04130 (FtsW) [BCV52166.1]
  TUM17383_32270 (MrdB) [BCV54980.1]
PLnc
  TUM17383_14500 [BCV53203.1]
CE9
  TUM17383_12140 (Naga_1) [BCV52967.1]
  TUM17383_16050 (Naga_3) [BCV53358.1]
CE11
  TUM17383_04190 (LpxC) [BCV52172.1]
AA10+CBM73
  TUM17383_34020 (GbpA) [BCV55155.1]
CBM13
  TUM17383_15580 [BCV53311.1]
CBM48+GH13
  TUM17383_11960 (GlgB) [BCV52949.1]
  TUM17383_11970 (GlgX) [BCV52950.1]
CBM50
  TUM17383_06270 (AmiB) [BCV52380.1]
  TUM17383_28640 (NlpD) [BCV54617.1]
  TUM17383_00290 [BCV51782.1]